Organism: Azomonas macrocytogenes. Proteins placed by automatic annotation (unreviewed entries).

Member: tRNA (guanine(46)-N(7))-methyltransferase (EC 2.1.1.33). Genes: trmB (FHR87_001827, A0A839T1K8)
  guanosine(46) in tRNA + S-adenosyl-L-methionine = N(7)-methylguanosine(46) in tRNA + S-adenosyl-L-homocysteine [RHEA:42708]

Pathway: N(7)-methylguanine-tRNA biosynthesis (trna modification) in Azomonas macrocytogenes.
